L-leucine biosynthesis in Acetomicrobium mobile DSM 13181

Class: Amino-acid biosynthesis. Proteins placed by automatic annotation (unreviewed entries).

Sub-pathway: L-leucine from 3-methyl-2-oxobutanoate
Step 1 of 4: 2-isopropylmalate synthase (EC 2.3.3.13). Genes: leuA (Anamo_0150, I4BU64)
  3-methyl-2-oxobutanoate + acetyl-CoA + H2O = (2S)-2-isopropylmalate + CoA + H(+) [RHEA:21524]
Step 2 of 4: 3-isopropylmalate dehydratase (EC 4.2.1.33). Genes: leuD (Anamo_1302, I4BXA5), leuC (Anamo_1303, I4BXA6), leuD (Anamo_1377, I4BXH9), leuC (Anamo_1378, I4BXI0), leuD (Anamo_1756, I4BYI8), leuC (Anamo_1757, I4BYI9)
  (2R,3S)-3-isopropylmalate = (2S)-2-isopropylmalate [RHEA:32287]
Step 4 of 4: branched-chain-amino-acid transaminase (EC 2.6.1.42). Genes: ilvE (Anamo_1859, I4BYT8)
  L-valine + 2-oxoglutarate = 3-methyl-2-oxobutanoate + L-glutamate [RHEA:24813]
  L-leucine + 2-oxoglutarate = 4-methyl-2-oxopentanoate + L-glutamate [RHEA:18321]
  L-isoleucine + 2-oxoglutarate = (S)-3-methyl-2-oxopentanoate + L-glutamate [RHEA:24801]
